Urate degradation in Caballeronia novacaledonica

Class: Purine metabolism. Proteins placed by automatic annotation (unreviewed entries).

Sub-pathway: (S)-allantoin from urate
Step 3 of 3: 2-oxo-4-hydroxy-4-carboxy-5-ureidoimidazoline decarboxylase (EC 4.1.1.97). Genes: NOV72_00563 (A0A2U3HZM7), NOV72_03844 (A0A2U3I8W8)
  5-hydroxy-2-oxo-4-ureido-2,5-dihydro-1H-imidazole-5-carboxylate + H(+) = (S)-allantoin + CO2 [RHEA:26301]
